MapMan bin: Protein translocation > chloroplast > inner envelope TIC translocation system > redox regulon complex
Species: Zea mays
Database: MapMan bin assignment (MapMan store resource 537)
Identifier: 23.1.3.5
Parent bin: Protein translocation > chloroplast > inner envelope TIC translocation system
Child terms with annotated genes: Protein translocation > chloroplast > inner envelope TIC translocation system > redox regulon complex > component Tic55 (1); Protein translocation > chloroplast > inner envelope TIC translocation system > redox regulon complex > component Tic62 (1)

Protein translocation > chloroplast > inner envelope TIC translocation system > redox regulon complex > component Tic55 (1):
LOC100382079

Protein translocation > chloroplast > inner envelope TIC translocation system > redox regulon complex > component Tic62 (1):
- LOC100281300 (tic62 protein)
